L-threonine biosynthesis in Luteimonas gilva

Class: Amino-acid biosynthesis. Proteins placed by automatic annotation (unreviewed entries).

Sub-pathway: L-threonine from L-aspartate
Step 1 of 5: aspartate kinase (EC 2.7.2.4); homoserine dehydrogenase (EC 1.1.1.3). Genes: thrA (FCE95_16380, A0A4U5JLU0)
  L-aspartate + ATP = 4-phospho-L-aspartate + ADP [RHEA:23776]
  L-homoserine + NAD(+) = L-aspartate 4-semialdehyde + NADH + H(+) [RHEA:15757]
  L-homoserine + NADP(+) = L-aspartate 4-semialdehyde + NADPH + H(+) [RHEA:15761]
Step 2 of 5: aspartate-semialdehyde dehydrogenase (EC 1.2.1.11). Genes: asd (FCE95_04670, A0A4U5K3K7)
  L-aspartate 4-semialdehyde + phosphate + NADP(+) = 4-phospho-L-aspartate + NADPH + H(+) [RHEA:24284]
Step 3 of 5: homoserine dehydrogenase (EC 1.1.1.3). Genes: FCE95_12230 (A0A4V6XUT2)
  L-homoserine + NAD(+) = L-aspartate 4-semialdehyde + NADH + H(+) [RHEA:15757]
  L-homoserine + NADP(+) = L-aspartate 4-semialdehyde + NADPH + H(+) [RHEA:15761]
Step 4 of 5: homoserine kinase (EC 2.7.1.39). Genes: thrB (FCE95_16375, A0A4U5JKR7)
  L-homoserine + ATP = O-phospho-L-homoserine + ADP + H(+) [RHEA:13985]

Not placed at a step:
Other members. Genes: FCE95_12795 (A0A4U5JMR2)
